# Butanoate metabolism - Sphingosinicella sp. BN140058
KEGG pathway sphs00650
Organism: Sphingosinicella sp. BN140058 (Prokaryotes > Bacteria > Alphaproteobacteria > Sphingosinicella)
Projected from a reference pathway through KEGG orthologs, so not all of it need apply to this organism.
Class: Metabolism > Carbohydrate metabolism

Reactions:
* Acetyl-CoA <=> Acetoacetyl-CoA. 2 Acetyl-CoA <=> CoA + Acetoacetyl-CoA (R00238, EC 2.3.1.16, 2.3.1.9). Catalysed by acetyl-CoA C-acetyltransferase: ETR14_00495, ETR14_02570, ETR14_08685, ETR14_21435.
* Acetoacetate <=> (R)-3-Hydroxybutanoate. (R)-3-Hydroxybutanoate + NAD+ <=> Acetoacetate + NADH + H+ (R01361, EC 1.1.1.30). Catalysed by 3-hydroxybutyrate dehydrogenase: ETR14_06525.
* Succinate semialdehyde => Succinate. Succinate semialdehyde + NAD+ + H2O <=> Succinate + NADH + H+ (R00713, EC 1.2.1.16). Catalysed by succinate-semialdehyde dehydrogenase / glutarate-semialdehyde dehydrogenase: ETR14_25315.
* Succinate semialdehyde => Succinate. Succinate semialdehyde + NADP+ + H2O <=> Succinate + NADPH + H+ (R00714, EC 1.2.1.16, 1.2.1.79). Catalysed by succinate-semialdehyde dehydrogenase / glutarate-semialdehyde dehydrogenase: ETR14_25315.
* Acetoacetate <=> Acetoacetyl-CoA. Succinyl-CoA + Acetoacetate <=> Succinate + Acetoacetyl-CoA (R00410, EC 2.8.3.5). Catalysed by 3-oxoacid CoA-transferase subunit A: ETR14_19670; 3-oxoacid CoA-transferase subunit B: ETR14_19680.
* Succinate <=> Fumarate. Quinone + Succinate <=> Hydroquinone + Fumarate (R02164, EC 1.3.5.1). Catalysed by succinate dehydrogenase flavoprotein subunit: ETR14_14890; succinate dehydrogenase iron-sulfur subunit: ETR14_14995; succinate dehydrogenase cytochrome b subunit: sdhC (ETR14_14880); succinate dehydrogenase membrane anchor subunit: sdhD (ETR14_14885).
* Pyruvate => (S)-2-Acetolactate. (S)-2-Acetolactate + CO2 <=> 2 Pyruvate (R00226, EC 2.2.1.6). Catalysed by acetolactate synthase I/II/III large subunit: ilvB (ETR14_00030), ETR14_10265, ETR14_11465, ETR14_19660; acetolactate synthase I/III small subunit: ilvN (ETR14_00035); acetolactate synthase II small subunit: ETR14_10260.
* Pyruvate => Acetyl-CoA. 2 Reduced ferredoxin + Acetyl-CoA + CO2 + 2 H+ <=> 2 Oxidized ferredoxin + Pyruvate + CoA (R01196, EC 1.2.7.11). Catalysed by 2-oxoglutarate/2-oxoacid ferredoxin oxidoreductase subunit alpha: ETR14_23150; 2-oxoglutarate/2-oxoacid ferredoxin oxidoreductase subunit beta: ETR14_23155.
* Crotonoyl-CoA <=> (S)-3-Hydroxybutanoyl-CoA. (S)-3-Hydroxybutanoyl-CoA <=> Crotonoyl-CoA + H2O (R03026, EC 4.2.1.17). Catalysed by enoyl-CoA hydratase: ETR14_00805.
* (S)-3-Hydroxybutanoyl-CoA <=> Acetoacetyl-CoA. (S)-3-Hydroxybutanoyl-CoA + NAD+ <=> Acetoacetyl-CoA + NADH + H+ (R01975, EC 1.1.1.35). Catalysed by 3-hydroxyacyl-CoA dehydrogenase: ETR14_16715, ETR14_18540.
* (R)-3-Hydroxybutanoyl-CoA <=> Acetoacetyl-CoA. (R)-3-Hydroxybutanoyl-CoA + NADP+ <=> Acetoacetyl-CoA + NADPH + H+ (R01977, EC 1.1.1.36). Catalysed by acetoacetyl-CoA reductase: phbB (ETR14_13540).
* (R)-3-Hydroxybutanoyl-CoA <=> Poly-beta-hydroxybutyrate. n (R)-3-Hydroxybutanoyl-CoA <=> Poly-beta-hydroxybutyrate + n CoA (R04254, EC 2.3.1.304). Catalysed by poly[(R)-3-hydroxyalkanoate] polymerase subunit PhaC: ETR14_02565, phaC (ETR14_06165).
* Poly-beta-hydroxybutyrate <=> (R)-3-((R)-3-Hydroxybutanoyloxy)butanoate. Poly-beta-hydroxybutyrate + H2O <=> Poly[(R)-3-hydroxybutanoate]x + (R)-3-((R)-3-Hydroxybutanoyloxy)butanoate (R05118, EC 3.1.1.75). Catalysed by poly(3-hydroxybutyrate) depolymerase: phaZ (ETR14_08705).

Compounds on the reference map, across all species:
Pyruvate; Acetyl-CoA; L-Glutamate; 2-Oxoglutarate; Succinate; Succinyl-CoA; Fumarate; Methanol; Butanoyl-CoA; Acetoacetate; Acetone; Succinate semialdehyde; Butanoic acid; Acetoacetyl-CoA; 4-Aminobutanoate; (S)-3-Hydroxy-3-methylglutaryl-CoA; (R)-Malate; Diacetyl; (R)-Acetoin; Crotonoyl-CoA; 4-Hydroxybutanoic acid; (R)-3-Hydroxybutanoate; (S)-3-Hydroxybutanoyl-CoA; Maleic acid; Butanal; (S)-Acetoin; Propan-2-ol; Vinylacetyl-CoA; Glutaconyl-1-CoA; Butanoylphosphate; 2-Hydroxyglutarate; (R,R)-Butane-2,3-diol; (S,S)-Butane-2,3-diol; 2-Hydroxyglutaryl-CoA; (R)-3-Hydroxybutanoyl-CoA; (R)-3-((R)-3-Hydroxybutanoyloxy)butanoate; (S)-2-Acetolactate; 1-Butanol; Poly-beta-hydroxybutyrate; 3-Butynoate; 3-Butyn-1-al; 3-Butyn-1-ol; 4-Hydroxybutyryl-CoA; Methyl acetate; meso-2,3-Butanediol; Propane; Butane

Related pathways:
* Glycolysis / Gluconeogenesis; Citrate cycle (TCA cycle); Alanine, aspartate and glutamate metabolism; Arginine and proline metabolism; Pyruvate metabolism; Vitamin B6 metabolism
